Organism: Daucus carota
Source: MapMan bin assignment (PLAZA 5.0)

Genes assigned to this bin (1):
- DCAR_018048

MapMan bin: Coenzyme metabolism > iron-sulfur cluster assembly machinery > plastidial SUF system > assembly phase > SUF-BCD scaffold complex > component SUF-C
Identifier: 7.11.1.1.1.2
Parent bin: Coenzyme metabolism > iron-sulfur cluster assembly machinery > plastidial SUF system > assembly phase > SUF-BCD scaffold complex
